One subsystem of Saccharomyces_eubayanus (Yeast-Species-GEMs, models), a genome-scale metabolic model of Saccharomyces eubayanus: 18 reactions and 19 genes.

1. D-fructose 1-phosphate D-glyceraldehyde-3-phosphate-lyase, EC 4.1.2.13
   D-fructose 1-phosphate <-> D-glyceraldehyde + dihydroxyacetone phosphate  (cytoplasm)
   Genes: A0A0L8RGD7_SACEU

2. fructose-bisphosphate aldolase, EC 4.1.2.13
   D-fructose 1,6-bisphosphate <-> dihydroxyacetone phosphate + glyceraldehyde 3-phosphate  (cytoplasm)
   Genes: A0A0L8RGD7_SACEU

3. sedoheptulose 1,7-bisphosphate D-glyceraldehyde-3-phosphate-lyase, EC 4.1.2.13
   sedoheptulose 1,7-bisphosphate <-> D-erythrose 4-phosphate + dihydroxyacetone phosphate  (cytoplasm)
   Genes: A0A0L8RGD7_SACEU

4. triose-phosphate isomerase, EC 5.3.1.1
   dihydroxyacetone phosphate <-> glyceraldehyde 3-phosphate  (cytoplasm)
   Genes: A0A0L8RMW5_SACEU

5. D-sorbitol dehydrogenase (D-fructose producing), EC 1.1.1.14
   D-glucitol + NAD -> D-fructose + H+ + NADH  (cytoplasm)
   Genes: A0A0L8RHV1_SACEU

6. hexokinase (D-fructose:ATP), EC 2.7.1.1
   ATP + D-fructose -> ADP + D-fructose 6-phosphate + H+  (cytoplasm)
   Genes: A0A0L8RIF7_SACEU or A0A0L8RF89_SACEU or A0A0L8RL34_SACEU

7. 6-phosphofructo-2-kinase, EC 2.7.1.105
   ATP + D-fructose 6-phosphate -> ADP + beta-D-fructose 2,6-bisphosphate + H+  (cytoplasm)
   Genes: A0A0L8RI03_SACEU or A0A0L8RHG7_SACEU

8. fructose-2,6-bisphosphate 2-phosphatase, EC 3.1.3.46
   beta-D-fructose 2,6-bisphosphate + H2O -> D-fructose 6-phosphate + phosphate  (cytoplasm)
   Genes: A0A0L8RJA0_SACEU or A0A0L8RGA7_SACEU

9. mannose-6-phosphate isomerase, EC 5.3.1.8
   D-mannose 6-phosphate <-> D-fructose 6-phosphate  (cytoplasm)
   Genes: A0A0L8RKT7_SACEU

10. phosphofructokinase, EC 2.7.1.11
   ATP + D-fructose 6-phosphate -> ADP + D-fructose 1,6-bisphosphate + H+  (cytoplasm)
   Genes: A0A0L8RDL9_SACEU or A0A0L8RK73_SACEU

11. fructose-bisphosphatase, EC 3.1.3.11
   D-fructose 1,6-bisphosphate + H2O -> D-fructose 6-phosphate + phosphate  (cytoplasm)
   Genes: A0A0L8RF33_SACEU

12. dihydroxyacetone kinase, EC 2.7.1.28, 2.7.1.29
   ATP + glycerone -> ADP + dihydroxyacetone phosphate + H+  (cytoplasm)
   Genes: A0A0L8RMB7_SACEU

13. hexokinase (D-glucose:ATP), EC 2.7.1.1, 2.7.1.2
   ATP + D-glucose -> ADP + D-glucose 6-phosphate + H+  (cytoplasm)
   Genes: A0A0L8RIF7_SACEU or A0A0L8RMG9_SACEU or A0A0L8RPT1_SACEU or A0A0L8RF89_SACEU or A0A0L8RL34_SACEU

14. hexokinase (D-mannose:ATP), EC 2.7.1.1
   ATP + D-mannose -> ADP + D-mannose 6-phosphate + H+  (cytoplasm)
   Genes: A0A0L8RIF7_SACEU or A0A0L8RF89_SACEU or A0A0L8RL34_SACEU

15. phosphomannomutase, EC 5.4.2.8
   D-mannose 1-phosphate <-> D-mannose 6-phosphate  (cytoplasm)
   Genes: A0A0L8RJX3_SACEU

16. L-sorbitol dehydrogenase (L-sorbose-producing), EC 1.1.1.14
   L-glucitol + NAD -> H+ + L-sorbose + NADH  (cytoplasm)
   Genes: A0A0L8RHV1_SACEU

17. mannose-1-phosphate guanylyltransferase, EC 2.7.7.13
   D-mannose 1-phosphate + GTP + H+ -> diphosphate + GDP-alpha-D-mannose  (cytoplasm)
   Genes: A0A0L8RLI9_SACEU

18. phosphofructokinase (s7p), EC 2.7.1.11
   ATP + sedoheptulose 7-phosphate -> ADP + H+ + sedoheptulose 1,7-bisphosphate  (cytoplasm)
   Genes: A0A0L8RDL9_SACEU or A0A0L8RK73_SACEU

Subsystem: Fructose and mannose metabolism